A KEGG organism pathway
Organism: Planococcus dechangensis (Prokaryotes > Bacteria > Bacilli > Planococcus)
Derived from the reference map by orthology, which does not show that the pathway is active here.

Reactions
* L-Tyrosine <=> 3-(4-Hydroxyphenyl)pyruvate. L-Tyrosine + 2-Oxoglutarate <=> 3-(4-Hydroxyphenyl)pyruvate + L-Glutamate (R00734, EC 2.6.1.1, 2.6.1.9). Catalysed by aspartate aminotransferase: H1Q58_09220; histidinol-phosphate aminotransferase: H1Q58_01550.
* Prephenate => 3-(4-Hydroxyphenyl)pyruvate. Prephenate + NAD+ <=> 3-(4-Hydroxyphenyl)pyruvate + CO2 + NADH + H+ (R01728, EC 1.3.1.12). Catalysed by prephenate dehydrogenase: H1Q58_09330.

This pathway is Novobiocin biosynthesis - Planococcus dechangensis.
KEGG pathway pdec00401
Class: Metabolism > Biosynthesis of other secondary metabolites
